# Multi-process regulation > circadian clock system > evening element regulation > transcriptional co-activator (LNK)

Organism: Olea europaea
Source: MapMan bin assignment (PLAZA 5.0)

Genes assigned to this bin (4):
- Oeu007958.1
- Oeu011776.1
- Oeu026157.1
- Oeu056557.1

Identifier: 27.1.6.1
Parent bin: Multi-process regulation > circadian clock system > evening element regulation
